One subsystem of Minicystis-rosea (paromita98/RECONSTRUCTION-OF-GENOME-SCALE-METABOLIC-MODEL), a genome-scale metabolic model of Minicystis rosea: 6 reactions and 1 gene.

1. L-Tryptophan:2-oxoglutarate aminotransferase, EC 2.6.1.1, 2.6.1.57, 2.6.1.27
   2-Oxoglutarate + L-Tryptophan <-> L-Glutamate + Indolepyruvate  (cytosol)
   Genes: NZ_CP016211_1_1309306_1310451
   KEGG R00684; MetaNetX MNXR104947

2. L-Phenylalanine:2-oxoglutarate aminotransferase, EC 2.6.1.1, 2.6.1.57, 2.6.1.27
   2-Oxoglutarate + L-Phenylalanine <-> L-Glutamate + Phenylpyruvate  (cytosol)
   Genes: NZ_CP016211_1_1309306_1310451
   MetaNetX MNXR102631

3. 5-Hydroxy-L-tryptophan:2-oxoglutarate aminotransferase, EC 2.6.1.1, 2.6.1.57, 2.6.1.27
   2-Oxoglutarate + 5-Hydroxy-L-tryptophan <-> L-Glutamate + 5-Hydroxyindolepyruvate  (cytosol)
   Genes: NZ_CP016211_1_1309306_1310451
   MetaNetX MNXR107675

4. L-arogenate hydro-lyase (decarboxylating; L-phenylalanine-forming), EC 4.2.1.51
   H+ + Pretyrosine -> CO2 + H2O + L-Phenylalanine  (cytosol)
   KEGG R00691; MetaNetX MNXR95958

5. Chorismate pyruvatemutase, EC 5.4.99.5
   Chorismate -> Prephenate  (cytosol)
   KEGG R01715; MetaNetX MNXR96708

6. prephenate hydro-lyase (decarboxylating; phenylpyruvate-forming), EC 4.2.1.51
   H+ + Prephenate -> CO2 + H2O + Phenylpyruvate  (cytosol)
   MetaNetX MNXR103123

Subsystem: L-phenylalanine biosynthesis I